Organism: Paremcibacter congregatus ZYLT, genome GCF_006385135.1 (Alphaproteobacteria); 1 of 33 orthologous groups of one pathway present.

- Rpl7Ae, Ribosomal protein L7Ae (RNA K-turn-binding protein) (COG1358): FIV45_RS18240 (WP_099474097.1, 249 aa)
Not found in this genome: RPP1A (COG2058), RPL13 (COG4352), RPL14A (COG2163), RPL15A (COG1632), RPL18A (COG1727), RPL19A (COG2147), RPL20A (COG2157), RPL21A (COG2139), RPL24A (COG2075), RPL30E (COG1911), RPL31A (COG2097), Rpl32e (COG1717), RPL34A (COG2174), Rpl35A (COG2451), RPL43A (COG1997), RPL37A (COG2126), RPL39 (COG2167), RPL40A (COG1552), RPL42A (COG1631), RPS3A (COG1890), RPS4A (COG1471), RPS6A (COG2125), RPS8A (COG2007), RPS17A (COG1383), RPS19A (COG2238), RPS24A (COG2004), RPS25 (COG4901), RPS26B (COG4830), RPS27ae (COG1998), RPS27A (COG2051), RPS28A (COG2053), RPS30 (COG4919)

Pathway or system: Archaeal ribosomal proteins.
